Protoheme biosynthesis in Rhodococcus rhodnii LMG 5362

Class: Porphyrin-containing compound metabolism. Proteins placed by automatic annotation (unreviewed entries).

Member: coproporphyrin ferrochelatase (EC 4.99.1.9). Genes: cpfC (Rrhod_3640, R7WII0)
  Fe-coproporphyrin III + 2 H(+) = coproporphyrin III + Fe(2+) [RHEA:49572]
